# Biosynthesis of siderophore group nonribosomal peptides - Kovacikia minuta
KEGG pathway kov01053
Organism: Kovacikia minuta (Prokaryotes > Bacteria > Cyanobacteriota > Kovacikia)
Genes are placed on KEGG's reference pathway by orthology. The organism may not use every step.
Class: Metabolism > Metabolism of terpenoids and polyketides

Reactions:
  Chorismate <=> Isochorismate (R01717, EC 5.4.4.2). Catalysed by menaquinone-specific isochorismate synthase: K9N68_17270.
  Isochorismate => Salicylate. Isochorismate <=> Salicylate + Pyruvate (R06602, EC 4.2.99.21). Catalysed by isochorismate pyruvate lyase: K9N68_35745.
